Regulon: GSVIVG01007758001 targets (part 3 of 4)
Species: Vitis vinifera
Database: PlantRegMap
Method: promoter scan with the factor's binding motif, no further support

Genes with the motif in their promoter, continued:
GSVIVG01029383001, GSVIVG01025900001, GSVIVG01012249001, GSVIVG01032712001, GSVIVG01017497001, GSVIVG01013903001, GSVIVG01029475001, GSVIVG01010687001, GSVIVG01018343001, GSVIVG01009850001, GSVIVG01013060001, GSVIVG01006461001, GSVIVG01000797001, GSVIVG01017543001, GSVIVG01023292001, GSVIVG01017261001, GSVIVG01032361001, GSVIVG01029170001, GSVIVG01026088001, GSVIVG01013576001, GSVIVG01015737001, GSVIVG01028100001, GSVIVG01024335001, GSVIVG01017372001, GSVIVG01009035001,
GSVIVG01030648001, GSVIVG01038582001, GSVIVG01024748001, GSVIVG01018550001, GSVIVG01038225001, GSVIVG01007794001, GSVIVG01023886001, GSVIVG01019044001, GSVIVG01035917001, GSVIVG01007281001, GSVIVG01011024001, GSVIVG01026072001, GSVIVG01001575001, GSVIVG01003132001, GSVIVG01031523001, GSVIVG01000008001, GSVIVG01011300001, GSVIVG01013310001, GSVIVG01032588001, GSVIVG01027648001, GSVIVG01034490001, GSVIVG01013233001, GSVIVG01014236001, GSVIVG01010614001, GSVIVG01013428001,
GSVIVG01017643001, GSVIVG01034019001, GSVIVG01019590001, GSVIVG01026471001, GSVIVG01023525001, GSVIVG01020135001, GSVIVG01030864001, GSVIVG01028067001, GSVIVG01013686001, GSVIVG01038203001, GSVIVG01038550001, GSVIVG01021152001, GSVIVG01023767001, GSVIVG01025741001, GSVIVG01009998001, GSVIVG01009636001, GSVIVG01030233001, GSVIVG01009858001, GSVIVG01024469001, GSVIVG01038562001, GSVIVG01033225001, GSVIVG01021359001, GSVIVG01028348001, GSVIVG01034702001, GSVIVG01000622001,
GSVIVG01008884001, GSVIVG01012145001, GSVIVG01014138001, GSVIVG01029467001, GSVIVG01023721001, GSVIVG01024581001, GSVIVG01004484001, GSVIVG01028887001, GSVIVG01034261001, GSVIVG01017230001, GSVIVG01021774001, GSVIVG01008576001, GSVIVG01022222001, GSVIVG01008152001, GSVIVG01020008001, GSVIVG01032163001, GSVIVG01019561001, GSVIVG01015401001, GSVIVG01026984001, GSVIVG01029142001, GSVIVG01030857001, GSVIVG01031602001, GSVIVG01037920001, GSVIVG01032129001, GSVIVG01023603001,
GSVIVG01015535001, GSVIVG01030815001, GSVIVG01029103001, GSVIVG01029958001, GSVIVG01004017001, GSVIVG01033749001, GSVIVG01007329001, GSVIVG01037793001, GSVIVG01036421001, GSVIVG01021166001, GSVIVG01011724001, GSVIVG01015200001, GSVIVG01028733001, GSVIVG01034893001, GSVIVG01025958001, GSVIVG01035054001, GSVIVG01014196001, GSVIVG01034082001, GSVIVG01016596001, GSVIVG01004935001, GSVIVG01036629001, GSVIVG01013712001, GSVIVG01027213001, GSVIVG01032593001, GSVIVG01025461001,
GSVIVG01030106001, GSVIVG01027155001, GSVIVG01038714001, GSVIVG01007144001, GSVIVG01017062001, GSVIVG01018827001, GSVIVG01028685001, GSVIVG01027527001, GSVIVG01018347001, GSVIVG01016151001, GSVIVG01021335001, GSVIVG01030453001, GSVIVG01036054001, GSVIVG01017850001, GSVIVG01024718001, GSVIVG01019778001, GSVIVG01021921001, GSVIVG01035410001, GSVIVG01014849001, GSVIVG01024957001, GSVIVG01015520001, GSVIVG01023157001, GSVIVG01001660001, GSVIVG01008273001, GSVIVG01027902001,
GSVIVG01028169001, GSVIVG01008967001, GSVIVG01005702001, GSVIVG01018262001, GSVIVG01025120001, GSVIVG01001774001, GSVIVG01001741001, GSVIVG01026927001, GSVIVG01012117001, GSVIVG01015778001, GSVIVG01025583001, GSVIVG01008626001, GSVIVG01023236001, GSVIVG01014546001, GSVIVG01030950001, GSVIVG01020801001, GSVIVG01027912001, GSVIVG01018839001, GSVIVG01027801001, GSVIVG01034998001, GSVIVG01013822001, GSVIVG01025214001, GSVIVG01025313001, GSVIVG01027568001, GSVIVG01012377001,
GSVIVG01032996001, GSVIVG01029244001, GSVIVG01017000001, GSVIVG01033528001, GSVIVG01027327001, GSVIVG01017736001, GSVIVG01016063001, GSVIVG01009332001, GSVIVG01018937001, GSVIVG01002098001, GSVIVG01035599001, GSVIVG01017108001, GSVIVG01021505001, GSVIVG01028646001, GSVIVG01027152001, GSVIVG01023032001, GSVIVG01012516001, GSVIVG01023978001, GSVIVG01001578001, GSVIVG01015270001, GSVIVG01036261001, GSVIVG01029732001, GSVIVG01020947001, GSVIVG01035568001, GSVIVG01023424001,
GSVIVG01032427001, GSVIVG01000327001, GSVIVG01008827001, GSVIVG01032747001, GSVIVG01009951001, GSVIVG01023920001, GSVIVG01022844001, GSVIVG01012395001, GSVIVG01015598001, GSVIVG01017552001, GSVIVG01026080001, GSVIVG01026068001, GSVIVG01017770001, GSVIVG01033994001, GSVIVG01005152001, GSVIVG01003391001, GSVIVG01038112001, GSVIVG01032820001, GSVIVG01015381001, GSVIVG01016982001, GSVIVG01032951001, GSVIVG01026844001, GSVIVG01028406001, GSVIVG01017316001, GSVIVG01000962001,
GSVIVG01037542001, GSVIVG01021969001, GSVIVG01009910001, GSVIVG01009819001, GSVIVG01035177001, GSVIVG01029203001, GSVIVG01037109001, GSVIVG01023429001, GSVIVG01001799001, GSVIVG01024420001, GSVIVG01035295001, GSVIVG01010208001, GSVIVG01013991001, GSVIVG01037983001, GSVIVG01019940001, GSVIVG01022120001, GSVIVG01022714001, GSVIVG01034780001, GSVIVG01018789001, GSVIVG01008455001, GSVIVG01012114001, GSVIVG01018773001, GSVIVG01036786001, GSVIVG01033297001, GSVIVG01010665001,
GSVIVG01031982001, GSVIVG01019510001, GSVIVG01010210001, GSVIVG01000050001, GSVIVG01024707001, GSVIVG01028540001, GSVIVG01005834001, GSVIVG01024914001, GSVIVG01007971001, GSVIVG01024650001, GSVIVG01022968001, GSVIVG01017948001, GSVIVG01031488001, GSVIVG01035299001, GSVIVG01035958001, GSVIVG01011415001, GSVIVG01031844001, GSVIVG01012051001, GSVIVG01035483001, GSVIVG01037165001, GSVIVG01004857001, GSVIVG01027462001, GSVIVG01038392001, GSVIVG01015981001, GSVIVG01014270001,
GSVIVG01008074001, GSVIVG01003569001, GSVIVG01022194001, GSVIVG01004812001, GSVIVG01028496001, GSVIVG01008633001, GSVIVG01018799001, GSVIVG01031320001, GSVIVG01013384001, GSVIVG01018133001, GSVIVG01025238001, GSVIVG01037123001, GSVIVG01013190001, GSVIVG01014672001, GSVIVG01028061001, GSVIVG01011615001, GSVIVG01033650001, GSVIVG01003688001, GSVIVG01003193001, GSVIVG01028519001, GSVIVG01019209001, GSVIVG01031562001, GSVIVG01034567001, GSVIVG01027156001, GSVIVG01032511001,
GSVIVG01022446001, GSVIVG01010218001, GSVIVG01020136001, GSVIVG01018629001, GSVIVG01008761001, GSVIVG01022561001, GSVIVG01009482001, GSVIVG01033574001, GSVIVG01008645001, GSVIVG01008990001, GSVIVG01032435001, GSVIVG01016603001, GSVIVG01009525001, GSVIVG01003340001, GSVIVG01019707001, GSVIVG01011740001, GSVIVG01015262001, GSVIVG01030871001, GSVIVG01015624001, GSVIVG01006948001, GSVIVG01033907001, GSVIVG01009775001, GSVIVG01027639001, GSVIVG01001303001, GSVIVG01006906001,
GSVIVG01010744001, GSVIVG01008517001, GSVIVG01021865001, GSVIVG01021460001, GSVIVG01007579001, GSVIVG01008623001, GSVIVG01034789001, GSVIVG01000232001, GSVIVG01009959001, GSVIVG01031089001, GSVIVG01007679001, GSVIVG01011990001, GSVIVG01024048001, GSVIVG01009737001, GSVIVG01012142001, GSVIVG01008897001, GSVIVG01033629001, GSVIVG01015827001, GSVIVG01008874001, GSVIVG01001532001, GSVIVG01016968001, GSVIVG01015368001, GSVIVG01018559001, GSVIVG01011592001, GSVIVG01015295001,
GSVIVG01008486001, GSVIVG01032204001, GSVIVG01003677001, GSVIVG01017375001, GSVIVG01001971001, GSVIVG01000714001, GSVIVG01023936001, GSVIVG01029300001, GSVIVG01011853001, GSVIVG01025696001, GSVIVG01038689001, GSVIVG01035977001, GSVIVG01003308001, GSVIVG01024216001, GSVIVG01032509001, GSVIVG01013440001, GSVIVG01022292001, GSVIVG01027319001, GSVIVG01013288001, GSVIVG01007660001, GSVIVG01000440001, GSVIVG01016436001, GSVIVG01033315001, GSVIVG01031499001, GSVIVG01013699001,
GSVIVG01006600001, GSVIVG01025857001, GSVIVG01016597001, GSVIVG01011850001, GSVIVG01014097001, GSVIVG01031515001, GSVIVG01028371001, GSVIVG01034247001, GSVIVG01031853001, GSVIVG01008235001, GSVIVG01003083001, GSVIVG01013993001, GSVIVG01037210001, GSVIVG01014163001, GSVIVG01025554001, GSVIVG01021414001, GSVIVG01021595001, GSVIVG01015224001, GSVIVG01011101001, GSVIVG01009826001, GSVIVG01027032001, GSVIVG01016107001, GSVIVG01011049001, GSVIVG01012626001, GSVIVG01024836001,
GSVIVG01029282001, GSVIVG01029517001, GSVIVG01007686001, GSVIVG01037354001, GSVIVG01005416001, GSVIVG01018584001, GSVIVG01005250001, GSVIVG01031423001, GSVIVG01014380001, GSVIVG01018597001, GSVIVG01028129001, GSVIVG01018980001, GSVIVG01016708001, GSVIVG01023270001, GSVIVG01035995001, GSVIVG01010324001, GSVIVG01022118001, GSVIVG01032867001, GSVIVG01034421001, GSVIVG01018535001, GSVIVG01004971001, GSVIVG01020855001, GSVIVG01029502001, GSVIVG01031698001, GSVIVG01023625001,
GSVIVG01029011001, GSVIVG01001724001, GSVIVG01027903001, GSVIVG01009347001, GSVIVG01038458001, GSVIVG01011175001, GSVIVG01014369001, GSVIVG01016046001, GSVIVG01038141001, GSVIVG01030880001, GSVIVG01024710001, GSVIVG01001488001, GSVIVG01008410001, GSVIVG01000655001, GSVIVG01013860001, GSVIVG01030041001, GSVIVG01017046001, GSVIVG01013622001, GSVIVG01025249001, GSVIVG01034552001, GSVIVG01008825001, GSVIVG01001649001, GSVIVG01008034001, GSVIVG01022563001, GSVIVG01026431001,
GSVIVG01024034001, GSVIVG01011958001, GSVIVG01009319001, GSVIVG01017116001, GSVIVG01016679001, GSVIVG01005452001, GSVIVG01025003001, GSVIVG01008299001, GSVIVG01033324001, GSVIVG01012870001, GSVIVG01022084001, GSVIVG01010483001, GSVIVG01000572001, GSVIVG01018772001, GSVIVG01001041001, GSVIVG01003502001, GSVIVG01015451001, GSVIVG01033260001, GSVIVG01005298001, GSVIVG01037357001, GSVIVG01012632001, GSVIVG01008603001, GSVIVG01020713001, GSVIVG01007041001, GSVIVG01015536001,
GSVIVG01017152001, GSVIVG01034486001, GSVIVG01005108001, GSVIVG01001195001, GSVIVG01009441001, GSVIVG01023691001, GSVIVG01012808001, GSVIVG01028556001, GSVIVG01034129001, GSVIVG01027019001, GSVIVG01028030001, GSVIVG01030449001, GSVIVG01018084001, GSVIVG01034366001, GSVIVG01026172001, GSVIVG01020837001, GSVIVG01018699001, GSVIVG01017855001, GSVIVG01025474001, GSVIVG01030194001, GSVIVG01011350001, GSVIVG01021596001, GSVIVG01012776001, GSVIVG01011892001, GSVIVG01033485001,
GSVIVG01000804001, GSVIVG01021025001, GSVIVG01016370001, GSVIVG01011113001, GSVIVG01018786001, GSVIVG01036186001, GSVIVG01032734001, GSVIVG01018304001, GSVIVG01036869001, GSVIVG01024205001, GSVIVG01018303001, GSVIVG01008661001, GSVIVG01016879001, GSVIVG01031570001, GSVIVG01009847001, GSVIVG01036170001, GSVIVG01014340001, GSVIVG01038603001, GSVIVG01009813001, GSVIVG01026846001, GSVIVG01018097001, GSVIVG01006805001, GSVIVG01026720001, GSVIVG01015415001, GSVIVG01014127001,
GSVIVG01017522001, GSVIVG01019342001, GSVIVG01026153001, GSVIVG01033228001, GSVIVG01031373001, GSVIVG01035604001, GSVIVG01005551001, GSVIVG01024604001, GSVIVG01006893001, GSVIVG01011273001, GSVIVG01001697001, GSVIVG01030931001, GSVIVG01016240001, GSVIVG01006155001, GSVIVG01034131001, GSVIVG01029065001, GSVIVG01029873001, GSVIVG01035850001, GSVIVG01012477001, GSVIVG01016977001, GSVIVG01035985001, GSVIVG01014750001, GSVIVG01031581001, GSVIVG01009954001, GSVIVG01019758001,
GSVIVG01013777001, GSVIVG01000016001, GSVIVG01033735001, GSVIVG01032530001, GSVIVG01037422001, GSVIVG01009092001, GSVIVG01000969001, GSVIVG01000061001, GSVIVG01038234001, GSVIVG01011628001, GSVIVG01035252001, GSVIVG01000442001, GSVIVG01022070001, GSVIVG01011158001, GSVIVG01030191001, GSVIVG01035122001, GSVIVG01024534001, GSVIVG01028451001, GSVIVG01007539001, GSVIVG01016373001, GSVIVG01008680001, GSVIVG01001886001, GSVIVG01008268001, GSVIVG01003441001, GSVIVG01009604001,
GSVIVG01036941001, GSVIVG01008864001, GSVIVG01006063001, GSVIVG01027030001, GSVIVG01021656001, GSVIVG01020514001, GSVIVG01011813001, GSVIVG01025542001, GSVIVG01016654001, GSVIVG01019043001, GSVIVG01029182001, GSVIVG01000273001, GSVIVG01038670001, GSVIVG01015057001, GSVIVG01035856001, GSVIVG01026290001, GSVIVG01014643001, GSVIVG01012860001, GSVIVG01011044001, GSVIVG01009386001, GSVIVG01031197001, GSVIVG01008155001, GSVIVG01022719001, GSVIVG01012887001, GSVIVG01035059001,
GSVIVG01010436001, GSVIVG01010904001, GSVIVG01017213001, GSVIVG01012234001, GSVIVG01032178001, GSVIVG01019998001, GSVIVG01013468001, GSVIVG01035914001, GSVIVG01013084001, GSVIVG01016681001, GSVIVG01013761001, GSVIVG01014331001, GSVIVG01005916001, GSVIVG01022356001, GSVIVG01020580001, GSVIVG01020636001, GSVIVG01035747001, GSVIVG01006457001, GSVIVG01015969001, GSVIVG01000948001, GSVIVG01008123001, GSVIVG01006378001, GSVIVG01019803001, GSVIVG01035773001, GSVIVG01002056001,
GSVIVG01027187001, GSVIVG01005169001, GSVIVG01030309001, GSVIVG01020371001, GSVIVG01029488001, GSVIVG01022483001, GSVIVG01005232001, GSVIVG01018283001, GSVIVG01026383001, GSVIVG01037055001, GSVIVG01036815001, GSVIVG01011991001, GSVIVG01014195001, GSVIVG01021145001, GSVIVG01015552001, GSVIVG01035288001, GSVIVG01023585001, GSVIVG01019411001, GSVIVG01014170001, GSVIVG01000497001, GSVIVG01009477001, GSVIVG01028363001, GSVIVG01029533001, GSVIVG01004010001, GSVIVG01032828001,
GSVIVG01008650001, GSVIVG01020234001, GSVIVG01001050001, GSVIVG01006263001, GSVIVG01036131001, GSVIVG01036545001, GSVIVG01007965001, GSVIVG01038080001, GSVIVG01036457001, GSVIVG01026491001, GSVIVG01026103001, GSVIVG01025906001, GSVIVG01008225001, GSVIVG01022134001, GSVIVG01001480001, GSVIVG01011733001, GSVIVG01032973001, GSVIVG01038498001, GSVIVG01003784001, GSVIVG01024855001, GSVIVG01004930001, GSVIVG01020252001, GSVIVG01017843001, GSVIVG01001835001, GSVIVG01031090001,
GSVIVG01001471001, GSVIVG01037083001, GSVIVG01036787001, GSVIVG01037255001, GSVIVG01029033001, GSVIVG01021771001, GSVIVG01015560001, GSVIVG01009943001, GSVIVG01028983001, GSVIVG01038127001, GSVIVG01005921001, GSVIVG01009172001, GSVIVG01038683001, GSVIVG01037128001, GSVIVG01025700001, GSVIVG01034119001, GSVIVG01007388001, GSVIVG01000017001, GSVIVG01018327001, GSVIVG01031159001, GSVIVG01028121001, GSVIVG01033524001, GSVIVG01009589001, GSVIVG01034066001, GSVIVG01019080001,
GSVIVG01001185001, GSVIVG01030760001, GSVIVG01001005001, GSVIVG01032811001, GSVIVG01010354001, GSVIVG01009955001, GSVIVG01034511001, GSVIVG01023677001, GSVIVG01017538001, GSVIVG01032965001, GSVIVG01017845001, GSVIVG01009435001, GSVIVG01030001001, GSVIVG01009294001, GSVIVG01033207001, GSVIVG01030954001, GSVIVG01003551001, GSVIVG01007583001, GSVIVG01037385001, GSVIVG01016626001, GSVIVG01005618001, GSVIVG01014241001, GSVIVG01004268001, GSVIVG01019355001, GSVIVG01024109001,
GSVIVG01035382001, GSVIVG01036982001, GSVIVG01035302001, GSVIVG01008640001, GSVIVG01017889001, GSVIVG01019092001, GSVIVG01000041001, GSVIVG01035006001, GSVIVG01025357001, GSVIVG01025699001, GSVIVG01014099001, GSVIVG01008991001, GSVIVG01023098001, GSVIVG01010384001, GSVIVG01034336001, GSVIVG01037625001, GSVIVG01027024001, GSVIVG01015609001, GSVIVG01011739001, GSVIVG01006404001, GSVIVG01034022001, GSVIVG01010733001, GSVIVG01032216001, GSVIVG01030322001, GSVIVG01033164001,
GSVIVG01001277001, GSVIVG01030190001, GSVIVG01037277001, GSVIVG01015537001, GSVIVG01008260001, GSVIVG01010225001, GSVIVG01036481001, GSVIVG01004095001, GSVIVG01018759001, GSVIVG01024413001, GSVIVG01008766001, GSVIVG01027951001, GSVIVG01031749001, GSVIVG01038229001, GSVIVG01003107001, GSVIVG01038186001, GSVIVG01001941001, GSVIVG01007824001, GSVIVG01002334001, GSVIVG01034989001, GSVIVG01033447001, GSVIVG01009700001, GSVIVG01036009001, GSVIVG01018312001, GSVIVG01003805001,
GSVIVG01001431001, GSVIVG01031354001, GSVIVG01025106001, GSVIVG01033513001, GSVIVG01029878001, GSVIVG01013005001, GSVIVG01029859001, GSVIVG01015967001, GSVIVG01019829001, GSVIVG01028790001, GSVIVG01032164001, GSVIVG01035980001, GSVIVG01024375001, GSVIVG01028917001, GSVIVG01027662001, GSVIVG01022158001, GSVIVG01008197001, GSVIVG01014860001, GSVIVG01036881001, GSVIVG01026890001, GSVIVG01016701001, GSVIVG01021654001, GSVIVG01008338001, GSVIVG01001600001, GSVIVG01001491001,
GSVIVG01020165001, GSVIVG01022203001, GSVIVG01036101001, GSVIVG01031668001, GSVIVG01013451001, GSVIVG01015691001, GSVIVG01025489001, GSVIVG01011162001, GSVIVG01027269001, GSVIVG01024348001, GSVIVG01001079001, GSVIVG01035351001, GSVIVG01026829001, GSVIVG01035800001, GSVIVG01026650001, GSVIVG01011225001, GSVIVG01009603001, GSVIVG01033367001, GSVIVG01009894001, GSVIVG01037530001, GSVIVG01026154001, GSVIVG01001814001, GSVIVG01032492001, GSVIVG01021253001, GSVIVG01015987001,
GSVIVG01024158001, GSVIVG01037775001, GSVIVG01015468001, GSVIVG01012253001, GSVIVG01012285001, GSVIVG01027122001, GSVIVG01025091001, GSVIVG01035419001, GSVIVG01009911001, GSVIVG01020396001, GSVIVG01009177001, GSVIVG01035535001, GSVIVG01035125001, GSVIVG01035407001, GSVIVG01017169001, GSVIVG01037214001, GSVIVG01000263001, GSVIVG01015108001, GSVIVG01026132001, GSVIVG01009015001, GSVIVG01009297001, GSVIVG01025312001, GSVIVG01013475001, GSVIVG01032875001, GSVIVG01037817001,
GSVIVG01022775001, GSVIVG01013430001, GSVIVG01034001001, GSVIVG01000289001, GSVIVG01031219001, GSVIVG01032041001, GSVIVG01027752001, GSVIVG01019046001, GSVIVG01021281001, GSVIVG01003423001, GSVIVG01018026001, GSVIVG01036041001, GSVIVG01004750001, GSVIVG01032578001, GSVIVG01032853001, GSVIVG01033616001, GSVIVG01016798001, GSVIVG01025143001, GSVIVG01008496001, GSVIVG01021959001, GSVIVG01021413001, GSVIVG01008782001, GSVIVG01017867001, GSVIVG01015230001, GSVIVG01011419001,
GSVIVG01014581001, GSVIVG01004079001, GSVIVG01035769001, GSVIVG01029541001, GSVIVG01017252001, GSVIVG01030708001, GSVIVG01011601001, GSVIVG01005145001, GSVIVG01036822001, GSVIVG01031218001, GSVIVG01022400001, GSVIVG01011780001, GSVIVG01036851001, GSVIVG01004712001, GSVIVG01007271001, GSVIVG01005301001, GSVIVG01026278001, GSVIVG01023309001, GSVIVG01031759001, GSVIVG01030398001, GSVIVG01020875001, GSVIVG01031289001, GSVIVG01030507001, GSVIVG01005635001, GSVIVG01026964001,
GSVIVG01002733001, GSVIVG01023052001, GSVIVG01012152001, GSVIVG01027509001, GSVIVG01004004001, GSVIVG01004877001, GSVIVG01031806001, GSVIVG01002961001, GSVIVG01035584001, GSVIVG01001437001, GSVIVG01016347001, GSVIVG01032670001, GSVIVG01024774001, GSVIVG01014028001, GSVIVG01028045001, GSVIVG01021983001, GSVIVG01031362001, GSVIVG01019326001, GSVIVG01010321001, GSVIVG01000725001, GSVIVG01009250001, GSVIVG01003344001, GSVIVG01003800001, GSVIVG01010616001, GSVIVG01007588001,
GSVIVG01009107001, GSVIVG01037710001, GSVIVG01003874001, GSVIVG01006679001, GSVIVG01035780001, GSVIVG01026084001, GSVIVG01028489001, GSVIVG01010198001, GSVIVG01009843001, GSVIVG01016854001, GSVIVG01015467001, GSVIVG01029708001, GSVIVG01037286001, GSVIVG01028403001, GSVIVG01027833001, GSVIVG01027430001, GSVIVG01009761001, GSVIVG01017351001, GSVIVG01009201001, GSVIVG01017403001, GSVIVG01033404001, GSVIVG01007663001, GSVIVG01013200001, GSVIVG01034910001, GSVIVG01038223001,
GSVIVG01033711001, GSVIVG01038688001, GSVIVG01036801001, GSVIVG01000071001, GSVIVG01004088001, GSVIVG01036683001, GSVIVG01032618001, GSVIVG01028099001, GSVIVG01025359001, GSVIVG01013741001, GSVIVG01014994001, GSVIVG01022424001, GSVIVG01017914001, GSVIVG01007669001, GSVIVG01021390001, GSVIVG01038593001, GSVIVG01038462001, GSVIVG01027486001, GSVIVG01036080001, GSVIVG01021122001, GSVIVG01000564001, GSVIVG01015260001, GSVIVG01027008001, GSVIVG01028199001, GSVIVG01000863001,
GSVIVG01015015001, GSVIVG01034055001, GSVIVG01019797001, GSVIVG01031646001, GSVIVG01023246001, GSVIVG01037560001, GSVIVG01005045001, GSVIVG01023606001, GSVIVG01034359001, GSVIVG01021545001, GSVIVG01016929001, GSVIVG01030951001, GSVIVG01001090001, GSVIVG01018180001, GSVIVG01016657001, GSVIVG01015258001, GSVIVG01017713001, GSVIVG01013353001, GSVIVG01024369001, GSVIVG01030097001, GSVIVG01011124001, GSVIVG01004080001, GSVIVG01023324001, GSVIVG01014255001, GSVIVG01016207001,
GSVIVG01018988001, GSVIVG01035465001, GSVIVG01007814001, GSVIVG01032299001, GSVIVG01036123001, GSVIVG01033233001, GSVIVG01023128001, GSVIVG01033282001, GSVIVG01008968001, GSVIVG01027459001, GSVIVG01009367001, GSVIVG01035638001, GSVIVG01028852001, GSVIVG01016062001, GSVIVG01013284001, GSVIVG01009558001, GSVIVG01008752001, GSVIVG01017666001, GSVIVG01021549001, GSVIVG01030613001, GSVIVG01024726001, GSVIVG01016349001, GSVIVG01030503001, GSVIVG01017858001, GSVIVG01030231001,
GSVIVG01036761001, GSVIVG01016519001, GSVIVG01025621001, GSVIVG01025575001, GSVIVG01035504001, GSVIVG01014208001, GSVIVG01037364001, GSVIVG01024262001, GSVIVG01013671001, GSVIVG01023836001, GSVIVG01009278001, GSVIVG01031401001, GSVIVG01010804001, GSVIVG01033439001, GSVIVG01018164001, GSVIVG01004979001, GSVIVG01038361001, GSVIVG01013850001, GSVIVG01011506001, GSVIVG01000416001, GSVIVG01021292001, GSVIVG01031236001, GSVIVG01028555001, GSVIVG01021337001, GSVIVG01031400001,
GSVIVG01009183001, GSVIVG01014467001, GSVIVG01002527001, GSVIVG01027088001, GSVIVG01001180001, GSVIVG01027123001, GSVIVG01001889001, GSVIVG01037698001, GSVIVG01027576001, GSVIVG01034782001, GSVIVG01001875001, GSVIVG01035724001, GSVIVG01004859001, GSVIVG01015012001, GSVIVG01021877001, GSVIVG01003235001, GSVIVG01028116001, GSVIVG01026156001, GSVIVG01027444001, GSVIVG01009897001, GSVIVG01029971001, GSVIVG01019901001, GSVIVG01011438001, GSVIVG01032009001, GSVIVG01030988001,
GSVIVG01008732001, GSVIVG01024833001, GSVIVG01029690001, GSVIVG01007840001, GSVIVG01035240001, GSVIVG01001034001, GSVIVG01017847001, GSVIVG01003212001, GSVIVG01010414001, GSVIVG01008241001, GSVIVG01018453001, GSVIVG01012196001, GSVIVG01016427001, GSVIVG01017565001, GSVIVG01014083001, GSVIVG01033263001, GSVIVG01024519001, GSVIVG01013392001, GSVIVG01000543001, GSVIVG01036773001, GSVIVG01009128001, GSVIVG01007537001, GSVIVG01013266001, GSVIVG01015227001, GSVIVG01034036001,
GSVIVG01025525001, GSVIVG01011241001, GSVIVG01007885001, GSVIVG01024060001, GSVIVG01025494001, GSVIVG01012700001, GSVIVG01006077001, GSVIVG01037402001, GSVIVG01016489001, GSVIVG01036944001, GSVIVG01005226001, GSVIVG01032917001, GSVIVG01014101001, GSVIVG01029789001, GSVIVG01030407001, GSVIVG01022289001, GSVIVG01009671001, GSVIVG01022303001, GSVIVG01028578001, GSVIVG01024433001, GSVIVG01021715001, GSVIVG01014319001, GSVIVG01016702001, GSVIVG01012474001, GSVIVG01005079001,
GSVIVG01007785001, GSVIVG01012455001, GSVIVG01031690001, GSVIVG01029544001, GSVIVG01015660001, GSVIVG01010142001, GSVIVG01016191001, GSVIVG01003189001, GSVIVG01033567001, GSVIVG01028731001, GSVIVG01001633001, GSVIVG01013419001, GSVIVG01025882001, GSVIVG01033542001, GSVIVG01034257001, GSVIVG01024013001, GSVIVG01037730001, GSVIVG01001725001, GSVIVG01038571001, GSVIVG01009271001, GSVIVG01027523001, GSVIVG01010102001, GSVIVG01010688001, GSVIVG01030818001, GSVIVG01033909001,
GSVIVG01007911001, GSVIVG01031017001, GSVIVG01023099001, GSVIVG01025843001, GSVIVG01013273001, GSVIVG01014185001, GSVIVG01010214001, GSVIVG01037875001, GSVIVG01035984001, GSVIVG01001293001, GSVIVG01030065001, GSVIVG01019500001, GSVIVG01031377001, GSVIVG01018374001, GSVIVG01030092001, GSVIVG01017356001, GSVIVG01025393001, GSVIVG01028708001, GSVIVG01025592001, GSVIVG01011330001, GSVIVG01003992001, GSVIVG01023539001, GSVIVG01007272001, GSVIVG01038069001, GSVIVG01029120001,
GSVIVG01036400001, GSVIVG01004450001, GSVIVG01027916001, GSVIVG01015338001, GSVIVG01004937001, GSVIVG01033434001, GSVIVG01015307001, GSVIVG01016914001, GSVIVG01020182001, GSVIVG01011365001, GSVIVG01029701001, GSVIVG01035511001, GSVIVG01001459001, GSVIVG01031137001, GSVIVG01029699001, GSVIVG01009772001, GSVIVG01001082001, GSVIVG01036959001, GSVIVG01004746001, GSVIVG01001352001, GSVIVG01000582001, GSVIVG01008027001, GSVIVG01028700001, GSVIVG01000528001, GSVIVG01014304001,
GSVIVG01034203001, GSVIVG01017530001, GSVIVG01019776001, GSVIVG01016790001, GSVIVG01014239001, GSVIVG01033139001, GSVIVG01007536001, GSVIVG01000233001, GSVIVG01028171001, GSVIVG01012031001, GSVIVG01014516001, GSVIVG01024962001, GSVIVG01012771001, GSVIVG01011116001, GSVIVG01013676001, GSVIVG01027171001, GSVIVG01032201001, GSVIVG01025151001, GSVIVG01026928001, GSVIVG01011359001, GSVIVG01031442001, GSVIVG01019660001, GSVIVG01012141001, GSVIVG01000576001, GSVIVG01009197001,
GSVIVG01030172001, GSVIVG01011168001, GSVIVG01029341001, GSVIVG01034368001, GSVIVG01022362001, GSVIVG01019425001, GSVIVG01033051001, GSVIVG01014683001, GSVIVG01033314001, GSVIVG01024435001, GSVIVG01028391001, GSVIVG01018039001, GSVIVG01022284001, GSVIVG01034295001, GSVIVG01026871001, GSVIVG01000131001, GSVIVG01026457001, GSVIVG01015825001, GSVIVG01026835001, GSVIVG01019517001, GSVIVG01020759001, GSVIVG01032986001, GSVIVG01010550001, GSVIVG01030138001, GSVIVG01022738001,
GSVIVG01007712001, GSVIVG01024191001, GSVIVG01009563001, GSVIVG01014595001, GSVIVG01003477001, GSVIVG01010667001, GSVIVG01026652001, GSVIVG01029840001, GSVIVG01008975001, GSVIVG01029365001, GSVIVG01018625001, GSVIVG01022551001, GSVIVG01016631001, GSVIVG01036834001, GSVIVG01035519001, GSVIVG01032964001, GSVIVG01035005001, GSVIVG01037897001, GSVIVG01007883001, GSVIVG01037251001, GSVIVG01007838001, GSVIVG01012862001, GSVIVG01005126001, GSVIVG01032930001, GSVIVG01020434001,
GSVIVG01002076001, GSVIVG01026542001, GSVIVG01020635001, GSVIVG01032803001, GSVIVG01037808001, GSVIVG01024913001, GSVIVG01002381001, GSVIVG01035654001, GSVIVG01032388001, GSVIVG01014678001, GSVIVG01020041001, GSVIVG01032843001, GSVIVG01026074001, GSVIVG01019447001, GSVIVG01030523001, GSVIVG01023842001, GSVIVG01034189001, GSVIVG01011772001, GSVIVG01029730001, GSVIVG01032000001, GSVIVG01011076001, GSVIVG01008651001, GSVIVG01007635001, GSVIVG01021112001, GSVIVG01015460001,
GSVIVG01023279001, GSVIVG01031926001, GSVIVG01030497001, GSVIVG01021725001, GSVIVG01020595001, GSVIVG01032633001, GSVIVG01033931001, GSVIVG01032616001, GSVIVG01013474001, GSVIVG01027434001, GSVIVG01017151001, GSVIVG01011487001, GSVIVG01003159001, GSVIVG01013278001, GSVIVG01021874001, GSVIVG01024869001, GSVIVG01022876001, GSVIVG01010196001, GSVIVG01017135001, GSVIVG01036691001, GSVIVG01017828001, GSVIVG01005211001, GSVIVG01027458001, GSVIVG01038046001, GSVIVG01011476001,
GSVIVG01009359001, GSVIVG01033734001, GSVIVG01028929001, GSVIVG01013397001, GSVIVG01035328001, GSVIVG01008255001, GSVIVG01034393001, GSVIVG01034488001, GSVIVG01024045001, GSVIVG01000784001, GSVIVG01028849001, GSVIVG01034078001, GSVIVG01003242001, GSVIVG01020194001, GSVIVG01020219001, GSVIVG01005972001, GSVIVG01028712001, GSVIVG01030151001, GSVIVG01032837001, GSVIVG01005197001, GSVIVG01003930001, GSVIVG01015188001, GSVIVG01031664001, GSVIVG01027313001, GSVIVG01035021001
